Clusters of the STRING functional association network
Organism: Trifolium pratense
Each line gives the genes, then the name.

L195_g059882, L195_g061394, L195_g028207, L195_g031174, L195_g039833, L195_g017301, L195_g022334, L195_g022340, L195_g001432, L195_g003852, L195_g007286 -> Mixed, incl. Protoheme IX farnesyltransferase activity, and COX15/CtaA family
L195_g059882, L195_g028207, L195_g039833, L195_g022334, L195_g001432, L195_g003852 -> Protohaem IX farnesyltransferase, and Cytochrome-c oxidase activity
L195_g040020, L195_g044129, L195_g047293, L195_g017039, L195_g018684, L195_g019673, L195_g019674, L195_g000902, L195_g000903, L195_g001438, L195_g003638, L195_g004348, L195_g008947, L195_g013988 -> 60Kd inner membrane protein, and Disordered domain specific binding
L195_g047293, L195_g018684, L195_g019673, L195_g019674, L195_g000903, L195_g001438, L195_g003638, L195_g008947 -> Protein heterotrimerization, and Membrane insertase YidC/Oxa/ALB, C-terminal
L195_g029169, L195_g035059, L195_g004218, L195_g005691, L195_g008258 -> ATP11 protein, and Mitochondrial proton-transporting ATP synthase complex assembly
L195_g050738, L195_g036896, L195_g015761, L195_g000990, L195_g007946, L195_g014126 -> Protein transport by the Tat complex
L195_g028749, L195_g029127, L195_g031212, L195_g037578, L195_g037819, L195_g039699, L195_g041373, L195_g016236, L195_g017949, L195_g022453, L195_g000709, L195_g003754, L195_g007425, L195_g010114, L195_g014351 -> Alternative NADH dehydrogenase, and Exportin 1-like protein
L195_g041373, L195_g017949, L195_g022453, L195_g007425, L195_g014351 -> Alternative NADH dehydrogenase, and Plastoquinone biosynthetic process
L195_g028749, L195_g037578, L195_g039699, L195_g016236, L195_g000709, L195_g010114 -> Mixed, incl. Cytokinetic process, and Exportin 1-like protein
L195_g049844, L195_g050431, L195_g050561, L195_g050796, L195_g051129, L195_g051436, L195_g051521, L195_g059858, L195_g059949, L195_g061270, L195_g053155, L195_g061636, L195_g053735, L195_g054297, L195_g054607, L195_g054900, L195_g063290, L195_g000123, L195_g064667, L195_g057992, L195_g029161, L195_g032008, L195_g032645, L195_g034494, L195_g036290, L195_g036590, L195_g036601, L195_g037526, L195_g039995, L195_g040220, L195_g040281, L195_g040393, L195_g040817, L195_g040973, L195_g042836, L195_g042968, L195_g043253, L195_g043276, L195_g043527, L195_g045773, L195_g046442, L195_g047198, L195_g015210, L195_g015207, L195_g018934, L195_g018935, L195_g020165, L195_g021499, L195_g019690, L195_g002758, L195_g003137, L195_g003172, L195_g003799, L195_g003800, L195_g011337, L195_g013084 -> Mostly uncharacterized, incl. Protein phosphatase 1 binding, and IQ domain-containing protein IQM
L195_g050431, L195_g051436, L195_g051521, L195_g059858, L195_g059949, L195_g061636, L195_g053735, L195_g054900, L195_g000123, L195_g064667, L195_g057992, L195_g029161, L195_g032645, L195_g036290, L195_g036590, L195_g036601, L195_g039995, L195_g040220, L195_g040393, L195_g040817, L195_g040973, L195_g042836, L195_g043253, L195_g045773, L195_g046442, L195_g047198, L195_g015210, L195_g015207, L195_g018934, L195_g018935, L195_g021499, L195_g002758, L195_g003172, L195_g003799, L195_g003800, L195_g011337 -> Mostly uncharacterized, incl. Protein phosphatase 1 binding, and IQ domain-containing protein IQM
L195_g050431, L195_g051521, L195_g059858, L195_g054900, L195_g000123, L195_g064667, L195_g057992, L195_g029161, L195_g032645, L195_g036290, L195_g036590, L195_g036601, L195_g039995, L195_g040220, L195_g040817, L195_g040973, L195_g042836, L195_g043253, L195_g045773, L195_g046442, L195_g047198, L195_g015210, L195_g018934, L195_g018935, L195_g002758, L195_g003172, L195_g003799, L195_g003800 -> Mixed, incl. Protein phosphatase 1 binding, and IQ domain-containing protein IQM
L195_g050431, L195_g059858, L195_g054900, L195_g000123, L195_g064667, L195_g057992, L195_g032645, L195_g036290, L195_g036590, L195_g036601, L195_g039995, L195_g040817, L195_g043253, L195_g045773, L195_g046442, L195_g015210, L195_g018934, L195_g003172, L195_g003799, L195_g003800 -> Mixed, incl. Protein phosphatase 1 binding, and IQ domain-containing protein IQM
L195_g059858, L195_g054900, L195_g057992, L195_g032645, L195_g036601, L195_g040817, L195_g045773, L195_g015210, L195_g003172, L195_g003799, L195_g003800 -> Mixed, incl. IQ domain-containing protein IQM, and Protein phosphatase 1 binding
L195_g059858, L195_g054900, L195_g036601, L195_g040817, L195_g015210, L195_g003799 -> Mixed, incl. IQ domain-containing protein IQM, and Mannan endo-1,4-beta-mannosidase-like
L195_g050431, L195_g000123, L195_g036290, L195_g036590, L195_g043253, L195_g046442 -> Mixed, incl. Protein phosphatase 1 binding, and Histone reader activity
L195_g059949, L195_g053735, L195_g040393, L195_g015207, L195_g021499, L195_g011337 -> Mixed, incl. MutM-like, N-terminal, and 5-deoxynucleotidase activity
L195_g049844, L195_g050561, L195_g050796, L195_g051129, L195_g061270, L195_g053155, L195_g054297, L195_g054607, L195_g063290, L195_g032008, L195_g034494, L195_g037526, L195_g043276, L195_g043527, L195_g020165, L195_g019690, L195_g013084 -> Mostly uncharacterized, incl. Regulation of nucleus size, and Cadmium ion homeostasis
L195_g049844, L195_g050796, L195_g051129, L195_g053155, L195_g054297, L195_g054607, L195_g063290, L195_g034494, L195_g037526, L195_g043276, L195_g019690 -> Mostly uncharacterized, incl. Regulation of nucleus size, and Protein of unknown function (DUF642)
L195_g049844, L195_g051129, L195_g053155, L195_g054297, L195_g063290, L195_g043276 -> Mixed, incl. Regulation of nucleus size, and WRKY DNA -binding domain
L195_g029427, L195_g029934, L195_g033734, L195_g034633, L195_g044955, L195_g018961, L195_g024605, L195_g003566, L195_g008584, L195_g011737 -> Valine-tRNA ligase, and phenylalanyl-tRNA aminoacylation
L195_g061739, L195_g063862, L195_g035179, L195_g036352, L195_g040755, L195_g046272, L195_g007702 -> Mixed, incl. Aspartic acid proteinase inhibitor, and External side of plasma membrane
L195_g029427, L195_g034633, L195_g044955, L195_g018961, L195_g024605 -> Valine-tRNA ligase, and Leucyl-tRNA synthetase, Domain 2
L195_g049370, L195_g050650, L195_g059488, L195_g052146, L195_g053250, L195_g029152, L195_g031657, L195_g033985, L195_g034647, L195_g038558, L195_g041046, L195_g045988, L195_g047227, L195_g019623, L195_g020789, L195_g025393, L195_g002431 -> Mostly uncharacterized, incl. MORF/ORRM1/DAG-like, and Non-specific lipid-transfer protein type 2
L195_g049370, L195_g059488, L195_g052146, L195_g053250, L195_g029152, L195_g038558, L195_g041046, L195_g045988, L195_g047227, L195_g019623, L195_g025393, L195_g002431 -> Mixed, incl. MORF/ORRM1/DAG-like, and Non-specific lipid-transfer protein type 2
L195_g052146, L195_g045988, L195_g047227, L195_g019623, L195_g002431 -> Mixed, incl. Regulation of defense response to insect, and Protein of unknown function (DUF642)
L195_g050650, L195_g031657, L195_g033985, L195_g034647, L195_g020789 -> Transcription factor IBH1-like, and Casparian strip membrane protein domain
L195_g049406, L195_g059249, L195_g053763, L195_g029419, L195_g033540, L195_g037028, L195_g039780, L195_g017832, L195_g021242, L195_g000499 -> Mixed, incl. Protein of unknown function DUF1195, and Protein of unknown function DUF1666
L195_g049406, L195_g059249, L195_g033540, L195_g037028, L195_g017832 -> Mixed, incl. Protein of unknown function DUF1666, and YABBY protein
L195_g048617, L195_g040883, L195_g062286, L195_g062793, L195_g056843, L195_g031181, L195_g039076, L195_g041651, L195_g044229, L195_g047149, L195_g021047 -> Mostly uncharacterized, incl. MORF/ORRM1/DAG-like, and Protein of unknown function (DUF642)
L195_g048617, L195_g031181, L195_g039076, L195_g041651, L195_g047149, L195_g021047 -> Mixed, incl. MORF/ORRM1/DAG-like, and Protein of unknown function (DUF642)
L195_g053518, L195_g053865, L195_g053881, L195_g054495, L195_g037766 -> Mixed, incl. Ras GTPase-activating protein-binding protein, and Patellin
L195_g048761, L195_g059813, L195_g038054, L195_g038978, L195_g040731, L195_g042050, L195_g017171, L195_g018137, L195_g022269, L195_g026192, L195_g002623, L195_g003951, L195_g005059, L195_g006899 -> Mostly uncharacterized, incl. Domain of unknown function DUF4408, and Cadmium ion homeostasis
L195_g038054, L195_g017171, L195_g022269, L195_g026192, L195_g002623, L195_g003951, L195_g005059 -> Mixed, incl. Domain of unknown function DUF4408, and Protein EMSY-LIKE, plant
L195_g057142, L195_g029003, L195_g039095, L195_g047843, L195_g026194 -> Mixed, incl. YABBY protein, and Trichome birefringence-like family
L195_g048873, L195_g049702, L195_g042192, L195_g052305, L195_g056384, L195_g035531, L195_g038002, L195_g042479, L195_g016213, L195_g019736, L195_g019790, L195_g006253 -> Mixed, incl. Plant non-specific lipid-transfer protein/Par allergen, and Protein BIC
L195_g049702, L195_g052305, L195_g035531, L195_g042479, L195_g006253 -> MORF/ORRM1/DAG-like, and Casparian strip membrane protein domain
L195_g049673, L195_g058032, L195_g059195, L195_g061378, L195_g061398, L195_g062879, L195_g064019, L195_g027053, L195_g028178, L195_g029882, L195_g031484, L195_g037972, L195_g039146, L195_g043260, L195_g043331, L195_g045199, L195_g045451, L195_g045797, L195_g046080, L195_g046982, L195_g023880, L195_g024360, L195_g024788, L195_g005328 -> Mostly uncharacterized, incl. Hydrophobic seed protein domain, and Wall-associated receptor kinase
L195_g049673, L195_g058032, L195_g061378, L195_g062879, L195_g031484, L195_g043260, L195_g043331, L195_g045797, L195_g046080, L195_g046982, L195_g023880, L195_g024788 -> Mostly uncharacterized, incl. Fasciclin-like arabinogalactan protein, and IQ domain-containing protein IQM
L195_g058032, L195_g061378, L195_g043331, L195_g046982, L195_g023880, L195_g024788 -> Mixed, incl. Fasciclin-like arabinogalactan protein, and IQ domain-containing protein IQM
